Flavobacterium humidisoli MMS21-Er5

Carbohydrate-active enzymes of this genome, by CAZy family (locus or protein name [GenBank protein]).
Taxonomy ID: 2937442
Lineage: cellular organisms; Bacteria; Pseudomonadati; FCB group; Bacteroidota/Chlorobiota group; Bacteroidota; Flavobacteriia; Flavobacteriales; Flavobacteriaceae; Flavobacterium
Glycoside Hydrolases (GH) in 147 proteins; GlycosylTransferases (GT) in 64 proteins; Polysaccharide Lyases (PL) in 11 proteins; Carbohydrate Esterases (CE) in 17 proteins; Carbohydrate-Binding Modules (CBM) in 32 proteins

GH1 (1): M0M44_22705 [UPZ15547.1]
GH2 (9): M0M44_19475 (fragment) [UPZ14930.1]; M0M44_15740 [UPZ14208.1]; M0M44_15395 [UPZ14139.1]; M0M44_19810 [UPZ14995.1]; M0M44_19325 [UPZ14900.1]; M0M44_19805 [UPZ14994.1]; M0M44_00845 [UPZ15907.1]; M0M44_04140 [UPZ16532.1]; M0M44_10715 [UPZ17799.1]
GH2+CBM32 (1): M0M44_18725 [UPZ14788.1]
GH2+CBM57+CBM97 (1): M0M44_19330 [UPZ14901.1]
GH3 (9): M0M44_20575 [UPZ15141.1]; M0M44_19215 [UPZ14878.1]; M0M44_22470 [UPZ15500.1]; M0M44_15360 [UPZ14132.1]; M0M44_14735 (BglX) [UPZ14007.1]; M0M44_23250 (BglX) [UPZ15653.1]; M0M44_04120 [UPZ16528.1]; M0M44_12090 [UPZ13487.1]; M0M44_08085 (BglX) [UPZ17299.1]
GH5 (4): M0M44_15730 [UPZ14206.1]; M0M44_04115 [UPZ16527.1]; M0M44_23240 [UPZ15651.1]; M0M44_23185 [UPZ15640.1]
GH5+CBM6 (1): M0M44_08065 [UPZ17295.1]
GH8 (2): M0M44_20535 [UPZ15133.1]; M0M44_05275 [UPZ16753.1]
GH9 (1): M0M44_21355 [UPZ15291.1]
GH10 (1): M0M44_10390 [UPZ17735.1]
GH10+CBM4 (1): M0M44_10440 [UPZ17744.1]
GH13 (6): M0M44_06270 [UPZ16945.1]; M0M44_14510 [UPZ18078.1]; M0M44_11285 [UPZ17909.1]; M0M44_07230 [UPZ17132.1]; M0M44_07235 [UPZ17133.1]; M0M44_10140 [UPZ17692.1]
GH13+CBM26 (1): M0M44_06260 [UPZ16944.1]
GH16 (1): M0M44_08070 [UPZ17296.1]
GH16+CBM102+CBM102+CBM102+CBM32 (1): M0M44_19735 [UPZ14981.1]
GH18 (1): M0M44_22125 [UPZ15433.1]
GH18+CBM6 (1): M0M44_19725 [UPZ14979.1]
GH18+GH18 (1): M0M44_21100 (ChiA) [UPZ15242.1]
GH19 (1): M0M44_11075 [UPZ17868.1]
GH20 (5): M0M44_22420 [UPZ15490.1]; M0M44_21105 [UPZ15243.1]; M0M44_19235 [UPZ14882.1]; M0M44_03630 [UPZ16435.1]; M0M44_11295 [UPZ17911.1]
GH23+CBM50+CBM50+CBM50 (1): M0M44_05050 [UPZ16709.1]
GH25 (1): M0M44_01450 [UPZ16024.1]
GH26 (2): M0M44_18150 [UPZ14675.1]; M0M44_23220 [UPZ15647.1]
GH27 (2): M0M44_19870 [UPZ15007.1]; M0M44_23190 [UPZ15641.1]
GH28 (4): M0M44_19945 [UPZ15021.1]; M0M44_19395 [UPZ14914.1]; M0M44_19995 [UPZ15031.1]; M0M44_19520 [UPZ14939.1]
GH29 (2): M0M44_19225 [UPZ14880.1]; M0M44_19285 [UPZ14892.1]
GH30 (4): M0M44_08050 [UPZ17292.1]; M0M44_08055 [UPZ17293.1]; M0M44_08080 [UPZ17298.1]; M0M44_08060 [UPZ17294.1]
GH30+CBM13 (1): M0M44_09855 [UPZ17639.1]
GH31 (2): M0M44_18025 [UPZ14657.1]; M0M44_04135 [UPZ16531.1]
GH33 (2): M0M44_19345 [UPZ14904.1]; M0M44_19200 [UPZ14875.1]
GH35 (2): M0M44_19230 [UPZ14881.1]; M0M44_10445 [UPZ17745.1]
GH36 (2): M0M44_18750 [UPZ14793.1]; M0M44_18760 [UPZ14795.1]
GH39 (1): M0M44_04125 [UPZ16529.1]
GH43 (14): M0M44_17205 [UPZ14495.1]; M0M44_15735 [UPZ14207.1]; M0M44_20540 [UPZ15134.1]; M0M44_15745 [UPZ14209.1]; M0M44_19390 [UPZ14913.1]; M0M44_15755 [UPZ14211.1]; M0M44_14745 [UPZ14009.1]; M0M44_05825 [UPZ16862.1]; M0M44_05835 [UPZ16864.1]; M0M44_05820 [UPZ16861.1]; M0M44_05805 [UPZ16858.1]; M0M44_05815 [UPZ16860.1]; M0M44_13260 [UPZ13716.1]; M0M44_10400 [UPZ17736.1]
GH43+CBM91 (3): M0M44_20560 [UPZ15138.1]; M0M44_19955 [UPZ15023.1]; M0M44_20570 [UPZ15140.1]
GH51 (1): M0M44_05810 [UPZ16859.1]
GH55 (1): M0M44_00985 [UPZ15934.1]
GH64+CBM13+CBM6 (1): M0M44_19730 [UPZ14980.1]
GH65 (1): M0M44_07245 [UPZ17135.1]
GH67 (1): M0M44_10375 [UPZ17733.1]
GH73+CBM50 (1): M0M44_09895 [UPZ17647.1]
GH78 (2): M0M44_19355 [UPZ14906.1]; M0M44_19490 [UPZ14933.1]
GH88 (2): M0M44_19800 [UPZ14993.1]; M0M44_13510 [UPZ13766.1]
GH92 (6): M0M44_18715 [UPZ14786.1]; M0M44_19220 [UPZ14879.1]; M0M44_19265 [UPZ14888.1]; M0M44_13210 [UPZ13707.1]; M0M44_10720 [UPZ17800.1]; M0M44_10725 [UPZ17801.1]
GH95 (3): M0M44_18720 [UPZ14787.1]; M0M44_19370 [UPZ14909.1]; M0M44_04105 [UPZ16525.1]
GH97 (6): M0M44_18690 [UPZ14781.1]; M0M44_20345 [UPZ15099.1]; M0M44_20555 [UPZ15137.1]; M0M44_04130 [UPZ16530.1]; M0M44_07240 [UPZ17134.1]; M0M44_06265 [UPZ18056.1]
GH99 (1): M0M44_20350 [UPZ15100.1]
GH105 (3): M0M44_19965 [UPZ15025.1]; M0M44_19970 [UPZ15026.1]; M0M44_19960 [UPZ15024.1]
GH106 (1): M0M44_19470 [UPZ14929.1]
GH109 (1): M0M44_13325 [UPZ13729.1]
GH125 (1): M0M44_10730 [UPZ17802.1]
GH127 (2): M0M44_19445 [UPZ14924.1]; M0M44_05830 [UPZ16863.1]
GH130 (6): M0M44_19255 [UPZ14886.1]; M0M44_14515 [UPZ13964.1]; M0M44_23230 [UPZ15649.1]; M0M44_20265 [UPZ18088.1]; M0M44_09650 [UPZ17599.1]; M0M44_11270 [UPZ17906.1]
GH137 (1): M0M44_19480 [UPZ14931.1]
GH138 (1): M0M44_19335 [UPZ14902.1]
GH139 (1): M0M44_19455 [UPZ14926.1]
GH140 (1): M0M44_19400 [UPZ14915.1]
GH141 (1): M0M44_19515 [UPZ14938.1]
GH142 (1): M0M44_19365 [UPZ14908.1]
GH143 (1): M0M44_19385 [UPZ14912.1]
GH144 (1): M0M44_14725 [UPZ14005.1]
GH171 (2): M0M44_22410 [UPZ15488.1]; M0M44_22455 [UPZ15497.1]
GHnc (1): M0M44_13870 [UPZ13838.1]
GT2 (22): M0M44_17025 [UPZ14459.1]; M0M44_15020 [UPZ14064.1]; M0M44_15900 [UPZ14239.1]; M0M44_22640 [UPZ15534.1]; M0M44_01655 [UPZ16062.1]; M0M44_01495 [UPZ16032.1]; M0M44_05580 [UPZ16814.1]; M0M44_03105 [UPZ16335.1]; M0M44_01670 (fragment) [UPZ16065.1]; M0M44_01585 (fragment) [UPZ16048.1]; M0M44_01680 (fragment) [UPZ16067.1]; M0M44_01500 [UPZ16033.1]; M0M44_05320 [UPZ16762.1]; M0M44_00585 [UPZ15858.1]; M0M44_23410 [UPZ15685.1]; M0M44_02185 [UPZ16166.1]; M0M44_12725 [UPZ13611.1]; M0M44_12730 [UPZ13612.1]; M0M44_14130 [UPZ13889.1]; M0M44_14140 [UPZ18077.1]; M0M44_11590 [UPZ17964.1]; M0M44_07130 [UPZ17112.1]
GT4 (16): M0M44_21220 (BshA) [UPZ15265.1]; M0M44_20270 [UPZ15084.1]; M0M44_18395 [UPZ14723.1]; M0M44_15680 [UPZ14196.1]; M0M44_01675 [UPZ16066.1]; M0M44_01505 [UPZ16034.1]; M0M44_01550 [UPZ16041.1]; M0M44_05350 [UPZ16768.1]; M0M44_01070 [UPZ15951.1]; M0M44_05340 [UPZ16766.1]; M0M44_01480 [UPZ16029.1]; M0M44_05335 [UPZ16765.1]; M0M44_01580 (fragment) [UPZ16047.1]; M0M44_01485 [UPZ16030.1]; M0M44_12715 [UPZ13609.1]; M0M44_14120 [UPZ13887.1]
GT5 (2): M0M44_18040 [UPZ14660.1]; M0M44_04355 (fragment) [UPZ16573.1]
GT9 (3): M0M44_05395 [UPZ16777.1]; M0M44_14135 [UPZ13890.1]; M0M44_08855 [UPZ17449.1]
GT19 (1): M0M44_07380 (LpxB) [UPZ17159.1]
GT28 (1): M0M44_09320 (MurG) [UPZ17536.1]
GT30 (1): M0M44_08920 [UPZ17460.1]
GT51 (4): M0M44_03375 (MtgA) [UPZ16387.1]; M0M44_04385 [UPZ16579.1]; M0M44_04710 [UPZ16643.1]; M0M44_07860 (PbpC) [UPZ17254.1]
GT119 (2): M0M44_07495 (RodA) [UPZ17182.1]; M0M44_09315 [UPZ17535.1]
GT121 (2): M0M44_11055 [UPZ17864.1]; M0M44_17585 [UPZ14569.1]
GT130 (1): M0M44_01660 [UPZ16063.1]
GTnc (9): M0M44_01560 [UPZ16043.1]; M0M44_01095 [UPZ15956.1]; M0M44_03035 [UPZ16322.1]; M0M44_01570 [UPZ16045.1]; M0M44_01555 [UPZ16042.1]; M0M44_01565 [UPZ16044.1]; M0M44_12710 [UPZ13608.1]; M0M44_13605 [UPZ13785.1]; M0M44_07950 [UPZ17272.1]
PL1 (6): M0M44_19420 [UPZ14919.1]; M0M44_15215 [UPZ14103.1]; M0M44_19410 [UPZ14917.1]; M0M44_19450 [UPZ14925.1]; M0M44_14360 [UPZ13934.1]; M0M44_13730 [UPZ13810.1]
PL1+CBM77 (1): M0M44_06340 [UPZ16959.1]
PL10 (1): M0M44_19525 (PelA) [UPZ14940.1]
PL10+CE8 (1): M0M44_19950 (PelA) [UPZ15022.1]
PL29 (1): M0M44_19780 [UPZ14989.1]
PL36 (1): M0M44_16435 [UPZ14343.1]
CE4 (2): M0M44_05615 [UPZ16821.1]; M0M44_08380 [UPZ17357.1]
CE6+CEnc+CBM48+CEnc (1): M0M44_20565 [UPZ15139.1]
CE8 (1): M0M44_19440 [UPZ14923.1]
CE9 (1): M0M44_22535 (NagA) [UPZ15513.1]
CE11 (1): M0M44_17095 [UPZ14473.1]
CE12 (2): M0M44_19435 [UPZ14922.1]; M0M44_19940 [UPZ15020.1]
CE14 (1): M0M44_21925 (Bshb1) [UPZ15398.1]
CE19 (1): M0M44_19375 [UPZ14910.1]
CE20 (5): M0M44_19465 [UPZ14928.1]; M0M44_18755 [UPZ14794.1]; M0M44_04110 [UPZ16526.1]; M0M44_23255 [UPZ15654.1]; M0M44_10450 [UPZ17746.1]
CBM35+GH36 (1): M0M44_18765 [UPZ14796.1]
CBM48+GH13 (1): M0M44_18030 (GlgB) [UPZ14658.1]
CBM50 (3): M0M44_20955 [UPZ15213.1]; M0M44_20945 [UPZ15211.1]; M0M44_01230 [UPZ15982.1]
CBM50+CBM50+CBM50 (1): M0M44_10180 [UPZ17700.1]
CBM50+CBM50+CBM50+CBM50 (2): M0M44_13315 [UPZ13727.1]; M0M44_13310 [UPZ13726.1]
CBM67+GH78 (1): M0M44_19380 [UPZ14911.1]
CBM98+CBM48+GH13 (1): M0M44_07280 [UPZ17142.1]
CBMnc (2): M0M44_19250 [UPZ14885.1]; M0M44_18400 [UPZ14724.1]